A KEGG organism pathway
Organism: Sphingosinicella microcystinivorans (Prokaryotes > Bacteria > Alphaproteobacteria > Sphingosinicella)
Projected from a reference pathway through KEGG orthologs, so not all of it need apply to this organism.

Reactions:
  3-Oxo-OPC8-CoA => OPC6-CoA. OPC6-CoA + Acetyl-CoA <=> CoA + 3-Oxo-OPC8-CoA (R07891, EC 2.3.1.16). Catalysed by acetyl-CoA acyltransferase: fadA_1 (SmB9_32820).
  3-Oxo-OPC6-CoA => OPC4-CoA. OPC4-CoA + Acetyl-CoA <=> CoA + 3-Oxo-OPC6-CoA (R07895, EC 2.3.1.16). Catalysed by acetyl-CoA acyltransferase: fadA_1.
  3-Oxo-OPC4-CoA => (+)-7-Isojasmonic acid CoA. (+)-7-Isojasmonic acid CoA + Acetyl-CoA <=> CoA + 3-Oxo-OPC4-CoA (R07899, EC 2.3.1.16). Catalysed by acetyl-CoA acyltransferase: fadA_1.
  Phosphatidylcholine => (9Z,12Z,15Z)-Octadecatrienoic acid. Phosphatidylcholine + H2O <=> 1-Acyl-sn-glycero-3-phosphocholine + (9Z,12Z,15Z)-Octadecatrienoic acid (R07859, EC 3.1.1.4). Catalysed by phospholipase A1/A2: SmB9_25800.
  Phosphatidylcholine => (9Z,12Z,15Z)-Octadecatrienoic acid. Phosphatidylcholine + H2O <=> 2-Acyl-sn-glycero-3-phosphocholine + (9Z,12Z,15Z)-Octadecatrienoic acid (R07860, EC 3.1.1.32). Catalysed by phospholipase A1/A2: SmB9_25800.

This pathway is alpha-Linolenic acid metabolism - Sphingosinicella microcystinivorans.
KEGG pathway smic00592
Class: Metabolism > Lipid metabolism
